Peptidoglycan biosynthesis in Musa acuminata subsp. malaccensis

Class: Cell wall biogenesis. Proteins placed by automatic annotation (unreviewed entries).

Member: UDP-N-acetylmuramate dehydrogenase (EC 1.3.1.98). Genes: Ma07_g11740 (A0A804JUU7)
  UDP-N-acetyl-alpha-D-muramate + NADP(+) = UDP-N-acetyl-3-O-(1-carboxyvinyl)-alpha-D-glucosamine + NADPH + H(+) [RHEA:12248]
